Phytohormone action > abscisic acid
Chlamydomonas reinhardtii, MapMan bin assignment (PLAZA 5.0)

Identifier: 11.1
Parent bin: Phytohormone action
Child terms with annotated genes: Phytohormone action > abscisic acid > biosynthesis (5); Phytohormone action > abscisic acid > perception and signalling (4)

Phytohormone action > abscisic acid > biosynthesis (5):
CHLRE_02g082550v5 CHLRE_02g142351v5 CHLRE_03g194450v5 CHLRE_03g207000v5 CHLRE_06g255300v5

Phytohormone action > abscisic acid > perception and signalling (4):
CHLRE_16g674739v5, CHLRE_13g580750v5, CHLRE_11g477625v5, CHLRE_07g325500v5
